# Nicotinate and nicotinamide metabolism - Phyllostomus discolor (pale spear-nosed bat)
KEGG pathway pdic00760
Organism: Phyllostomus discolor (pale spear-nosed bat) (Eukaryotes > Animals > Mammals > Chiroptera)
The steps and any description are KEGG's general ones. This genome's genes are matched to them by orthology.
Class: Metabolism > Metabolism of cofactors and vitamins

NAD biosynthesis, aspartate => quinolinate => NAD (module M00115, partly present):
1) L-Aspartate => Iminoaspartate. L-Aspartate + NAD+ <=> Iminoaspartate + NADH + H+ (R07410, EC 1.4.1.21). Catalysed by aspartate dehydrogenase: ASPDH (114511720). Alternatively: L-Aspartate + NADP+ <=> Iminoaspartate + NADPH + H+ (R07407, EC 1.4.1.21). Catalysed by aspartate dehydrogenase: ASPDH.
2) Iminoaspartate => Quinolinate. Reaction R04292. No gene is listed for this step.
3) Quinolinate => Nicotinate D-ribonucleotide. Nicotinate D-ribonucleotide + Diphosphate + CO2 <=> Quinolinate + 5-Phospho-alpha-D-ribose 1-diphosphate (R03348, EC 2.4.2.19). Catalysed by nicotinate-nucleotide pyrophosphorylase (carboxylating): QPRT (114508170).
4) Nicotinate D-ribonucleotide <=> Deamino-NAD+. ATP + Nicotinate D-ribonucleotide <=> Diphosphate + Deamino-NAD+ (R03005, EC 2.7.7.1, 2.7.7.18). Catalysed by nicotinamide mononucleotide adenylyltransferase: NMNAT1 (114497470), NMNAT3 (114502146), NMNAT2 (114511898).
5) Deamino-NAD+ => NAD+. ATP + Deamino-NAD+ + L-Glutamine + H2O <=> AMP + Diphosphate + NAD+ + L-Glutamate (R00257, EC 6.3.5.1). Catalysed by NAD+ synthase (glutamine-hydrolysing): NADSYN1 (114489995).

Further reactions:
- Nicotinate D-ribonucleotide <=> Nicotinate. Nicotinate D-ribonucleotide + Diphosphate + ADP + Orthophosphate <=> Nicotinate + 5-Phospho-alpha-D-ribose 1-diphosphate + ATP + H2O + H+ (R01724, EC 6.3.4.21). Catalysed by nicotinate phosphoribosyltransferase: NAPRT (114514544).
- Nicotinate D-ribonucleotide => Nicotinate D-ribonucleoside. Nicotinate D-ribonucleotide + H2O <=> Nicotinate D-ribonucleoside + Orthophosphate (R03346, EC 3.1.3.5). Catalysed by 5'-nucleotidase: NT5C2 (114496453), NT5C1A (114497775), NT5C1B (114499590), NT5C (114503891), NT5M (114515215); 5'-nucleotidase: NT5E (114495581).
- Nicotinate D-ribonucleoside <=> Nicotinate. Nicotinate D-ribonucleoside + Orthophosphate <=> Nicotinate + alpha-D-Ribose 1-phosphate + H+ (R02295, EC 2.4.2.1). Catalysed by purine-nucleoside phosphorylase: PNP (114490295).
- Nicotinate D-ribonucleoside => Nicotinate D-ribonucleotide. Nicotinate D-ribonucleotide + ADP <=> Nicotinate D-ribonucleoside + ATP (R03347, EC 2.7.1.173). Catalysed by nicotinamide/nicotinate riboside kinase: NMRK1 (114499587), NMRK2 (114504128).
- Deamino-NAD+ => Nicotinate D-ribonucleotide. Deamino-NAD+ + H2O <=> AMP + Nicotinate D-ribonucleotide (R03004, EC 3.6.1.22, 3.6.1.9). Catalysed by ectonucleotide pyrophosphatase/phosphodiesterase family member 1/3: ENPP1 (114494334), ENPP3 (114494501); NAD+ diphosphatase: NUDT13 (114498055), NUDT12 (114504613).
- NAD+ => Nicotinamide. NAD+ + H2O <=> Nicotinamide + ADP-ribose (R00102, EC 3.2.2.5, 3.2.2.6). Catalysed by ADP-ribosyl cyclase 1: CD38 (114491309); ADP-ribosyl cyclase 2: BST1 (114493375); ADP-ribosyltransferase 2 / NAD+ glycohydrolase: 114498648, 114500760; NAD(+) hydrolase SARM1: SARM1 (114502986).
- Nicotinamide => 1-Methylnicotinamide. S-Adenosyl-L-methionine + Nicotinamide + H+ <=> S-Adenosyl-L-homocysteine + 1-Methylnicotinamide (R01269, EC 2.1.1.1). Catalysed by nicotinamide N-methyltransferase: NNMT (114499838).
- 1-Methylnicotinamide => N1-Methyl-4-pyridone-5-carboxamide. 1-Methylnicotinamide + Oxygen + H2O <=> N1-Methyl-4-pyridone-5-carboxamide + Hydrogen peroxide + H+ (R04085, EC 1.2.3.1). Catalysed by aldehyde oxidase: 114494690, 114495389.
- 1-Methylnicotinamide => N1-Methyl-2-pyridone-5-carboxamide. 1-Methylnicotinamide + Oxygen + H2O <=> N1-Methyl-2-pyridone-5-carboxamide + Hydrogen peroxide + H+ (R08408, EC 1.2.3.1). Catalysed by aldehyde oxidase: 114494690, 114495389.
- NAD+ => Nicotinamide D-ribonucleotide. NAD+ + H2O <=> AMP + Nicotinamide D-ribonucleotide (R00103, EC 3.6.1.22, 3.6.1.9). Catalysed by ectonucleotide pyrophosphatase/phosphodiesterase family member 1/3: ENPP1, ENPP3; NAD+ diphosphatase: NUDT13, NUDT12.
- Nicotinamide D-ribonucleotide <=> NAD+. ATP + Nicotinamide D-ribonucleotide <=> Diphosphate + NAD+ (R00137, EC 2.7.7.1, 2.7.7.18). Catalysed by nicotinamide mononucleotide adenylyltransferase: NMNAT1, NMNAT3, NMNAT2.
- NAD+ => NADP+. ATP + NAD+ <=> ADP + NADP+ (R00104, EC 2.7.1.23). Catalysed by NAD+ kinase: NADK (114496830), NADK2 (114499741).
- NADP+ => Nicotinamide. NADP+ + Nicotinate <=> Nicotinamide + Nicotinic acid adenine dinucleotide phosphate (R00119, EC 2.4.99.20). Catalysed by ADP-ribosyl cyclase 1: CD38; ADP-ribosyl cyclase 2: BST1.
- NAD+ => Nicotinamide. NAD+ + Histone N6-acetyl-L-lysine + H2O <=> Nicotinamide + Histone-L-lysine + O-Acetyl-ADP-ribose + H+ (R10633, EC 2.3.1.286). Catalysed by NAD-dependent protein deacetylase sirtuin 1: SIRT1 (114495975); NAD-dependent protein deacetylase sirtuin 2: SIRT2 (114511420); NAD-dependent protein deacetylase sirtuin 3: SIRT3 (114500668); NAD-dependent protein deacetylase/lipoamidase sirtuin 4: SIRT4 (114509884); NAD-dependent protein deacetylase sirtuin 5: SIRT5 (114497947); NAD-dependent protein deacetylase sirtuin 6: SIRT6 (114502893); NAD-dependent protein deacetylase sirtuin 7: SIRT7 (114502863).
- NAD+ => Nicotinamide. NAD+ + Protein N6-acetyl-L-lysine + H2O <=> Nicotinamide + Protein lysine + O-Acetyl-ADP-ribose + H+ (R10634, EC 2.3.1.286). Catalysed by NAD-dependent protein deacetylase sirtuin 1: SIRT1; NAD-dependent protein deacetylase sirtuin 2: SIRT2; NAD-dependent protein deacetylase sirtuin 3: SIRT3; NAD-dependent protein deacetylase/lipoamidase sirtuin 4: SIRT4; NAD-dependent protein deacetylase sirtuin 5: SIRT5; NAD-dependent protein deacetylase sirtuin 6: SIRT6; NAD-dependent protein deacetylase sirtuin 7: SIRT7.
- NAD+ <=> NADP+. NADPH + NAD+ + H+ <=> NADP+ + NADH + H+ (R13176, EC 7.1.1.1). Catalysed by proton-translocating NAD(P)+ transhydrogenase: NNT (114502305).
- Nicotinamide D-ribonucleotide <=> Nicotinamide. Nicotinamide D-ribonucleotide + Diphosphate <=> Nicotinamide + 5-Phospho-alpha-D-ribose 1-diphosphate (R01271, EC 2.4.2.12). Catalysed by nicotinamide phosphoribosyltransferase: NAMPT (114507239).
- Nicotinamide D-ribonucleotide => Nicotinamide-beta-riboside. Nicotinamide D-ribonucleotide + H2O <=> Nicotinamide-beta-riboside + Orthophosphate (R02323, EC 3.1.3.5). Catalysed by 5'-nucleotidase: NT5C2, NT5C1A, NT5C1B, NT5C, NT5M; 5'-nucleotidase: NT5E.
- Nicotinamide-beta-riboside <=> Nicotinamide. Nicotinamide-beta-riboside + Orthophosphate <=> Nicotinamide + alpha-D-Ribose 1-phosphate (R02294, EC 2.4.2.1). Catalysed by purine-nucleoside phosphorylase: PNP.
- Nicotinamide-beta-riboside => Nicotinamide D-ribonucleotide. ATP + Nicotinamide-beta-riboside <=> ADP + Nicotinamide D-ribonucleotide (R02324, EC 2.7.1.22). Catalysed by nicotinamide/nicotinate riboside kinase: NMRK1, NMRK2.

Modules complete in this genome:
- NAD biosynthesis, tryptophan => quinolinate => NAD (M00912)
